A KEGG organism pathway
Organism: Thermus sp. CCB_US3_UF1 (Prokaryotes > Bacteria > Deinococcota > Thermus)
The steps and any description are KEGG's general ones. This genome's genes are matched to them by orthology.

[Reactions]
  1D-myo-Inositol 3-phosphate => myo-Inositol. 1D-myo-Inositol 3-phosphate + H2O <=> myo-Inositol + Orthophosphate (R01187, EC 3.1.3.25). Catalysed by myo-inositol-1(or 4)-monophosphatase: TCCBUS3UF1_5480.
  Inositol 1-phosphate => myo-Inositol. Inositol 1-phosphate + H2O <=> myo-Inositol + Orthophosphate (R01185, EC 3.1.3.25). Catalysed by myo-inositol-1(or 4)-monophosphatase: TCCBUS3UF1_5480.
  3-Oxopropanoate => Acetyl-CoA. 3-Oxopropanoate + CoA + NAD+ <=> Acetyl-CoA + CO2 + NADH + H+ (R00705, EC 1.2.1.18, 1.2.1.27). Catalysed by malonate-semialdehyde dehydrogenase (acetylating) / methylmalonate-semialdehyde dehydrogenase: TCCBUS3UF1_12760.
  3-Oxopropanoate => Acetyl-CoA. 3-Oxopropanoate + CoA + NADP+ <=> Acetyl-CoA + CO2 + NADPH + H+ (R00706, EC 1.2.1.18). Catalysed by malonate-semialdehyde dehydrogenase (acetylating) / methylmalonate-semialdehyde dehydrogenase: TCCBUS3UF1_12760.
  Glycerone phosphate => D-Glyceraldehyde 3-phosphate. D-Glyceraldehyde 3-phosphate <=> Glycerone phosphate (R01015, EC 5.3.1.1). Catalysed by triosephosphate isomerase (TIM): TCCBUS3UF1_11140.
  myo-Inositol 4-phosphate => myo-Inositol. myo-Inositol 4-phosphate + H2O <=> myo-Inositol + Orthophosphate (R01186, EC 3.1.3.25). Catalysed by myo-inositol-1(or 4)-monophosphatase: TCCBUS3UF1_5480.

The pathway described above: Inositol phosphate metabolism - Thermus sp. CCB_US3_UF1
KEGG pathway thc00562
Class: Metabolism > Carbohydrate metabolism
